Pathway: Fatty acid degradation - Streptomyces yangpuensis
KEGG pathway syan00071
Organism: Streptomyces yangpuensis (Prokaryotes > Bacteria > Actinomycetota > Streptomyces)
The steps and any description are KEGG's general ones. This genome's genes are matched to them by orthology.
Class: Metabolism > Lipid metabolism

[beta-Oxidation (module M00087, complete in this genome)]
(1) Palmitoyl-CoA => trans-Hexadec-2-enoyl-CoA. Palmitoyl-CoA + FAD <=> trans-Hexadec-2-enoyl-CoA + FADH2 (R01279, EC 1.3.8.7, 1.3.8.8). Catalysed by acyl-CoA dehydrogenase: NRK68_07530, NRK68_29520, NRK68_31415, NRK68_31420, NRK68_33170; long-chain-acyl-CoA dehydrogenase: NRK68_12285, NRK68_28545.
(2) trans-Hexadec-2-enoyl-CoA <=> (S)-3-Hydroxyhexadecanoyl-CoA. (S)-3-Hydroxyhexadecanoyl-CoA <=> trans-Hexadec-2-enoyl-CoA + H2O (R04738, EC 4.2.1.17). Catalysed by enoyl-CoA hydratase: NRK68_23905; 3-hydroxyacyl-CoA dehydrogenase / enoyl-CoA hydratase / 3-hydroxybutyryl-CoA epimerase: NRK68_28555.
(3) (S)-3-Hydroxyhexadecanoyl-CoA <=> 3-Oxopalmitoyl-CoA. (S)-3-Hydroxyhexadecanoyl-CoA + NAD+ <=> 3-Oxopalmitoyl-CoA + NADH + H+ (R04737, EC 1.1.1.35). Catalysed by 3-hydroxyacyl-CoA dehydrogenase / enoyl-CoA hydratase / 3-hydroxybutyryl-CoA epimerase: NRK68_28555.
(4) 3-Oxopalmitoyl-CoA <=> Tetradecanoyl-CoA + Acetyl-CoA. Tetradecanoyl-CoA + Acetyl-CoA <=> CoA + 3-Oxopalmitoyl-CoA (R03991, EC 2.3.1.16). Catalysed by acetyl-CoA acyltransferase: NRK68_09045, NRK68_10550, NRK68_10690, NRK68_26690.
(5) Tetradecanoyl-CoA => trans-Tetradec-2-enoyl-CoA. Tetradecanoyl-CoA + FAD <=> trans-Tetradec-2-enoyl-CoA + FADH2 (R03990, EC 1.3.8.7, 1.3.8.8). Catalysed by acyl-CoA dehydrogenase: NRK68_07530, NRK68_29520, NRK68_31415, NRK68_31420, NRK68_33170; long-chain-acyl-CoA dehydrogenase: NRK68_12285, NRK68_28545.
(6) trans-Tetradec-2-enoyl-CoA <=> (S)-3-Hydroxytetradecanoyl-CoA. (S)-3-Hydroxytetradecanoyl-CoA <=> trans-Tetradec-2-enoyl-CoA + H2O (R04740, EC 4.2.1.17). Catalysed by enoyl-CoA hydratase: NRK68_23905; 3-hydroxyacyl-CoA dehydrogenase / enoyl-CoA hydratase / 3-hydroxybutyryl-CoA epimerase: NRK68_28555.
(7) (S)-3-Hydroxytetradecanoyl-CoA <=> 3-Oxotetradecanoyl-CoA. (S)-3-Hydroxytetradecanoyl-CoA + NAD+ <=> 3-Oxotetradecanoyl-CoA + NADH (R04739, EC 1.1.1.35). Catalysed by 3-hydroxyacyl-CoA dehydrogenase / enoyl-CoA hydratase / 3-hydroxybutyryl-CoA epimerase: NRK68_28555.
(8) 3-Oxotetradecanoyl-CoA <=> Lauroyl-CoA + Acetyl-CoA. Lauroyl-CoA + Acetyl-CoA <=> CoA + 3-Oxotetradecanoyl-CoA (R03858, EC 2.3.1.16). Catalysed by acetyl-CoA acyltransferase: NRK68_09045, NRK68_10550, NRK68_10690, NRK68_26690.
(9) Lauroyl-CoA => 2-trans-Dodecenoyl-CoA. Lauroyl-CoA + FAD <=> 2-trans-Dodecenoyl-CoA + FADH2 (R03857, EC 1.3.8.7, 1.3.8.8). Catalysed by acyl-CoA dehydrogenase: NRK68_07530, NRK68_29520, NRK68_31415, NRK68_31420, NRK68_33170; long-chain-acyl-CoA dehydrogenase: NRK68_12285, NRK68_28545.
(10) 2-trans-Dodecenoyl-CoA <=> (S)-3-Hydroxydodecanoyl-CoA. (S)-3-Hydroxydodecanoyl-CoA <=> 2-trans-Dodecenoyl-CoA + H2O (R04170, EC 4.2.1.17). Catalysed by enoyl-CoA hydratase: NRK68_23905; 3-hydroxyacyl-CoA dehydrogenase / enoyl-CoA hydratase / 3-hydroxybutyryl-CoA epimerase: NRK68_28555.
(11) (S)-3-Hydroxydodecanoyl-CoA <=> 3-Oxododecanoyl-CoA. (S)-3-Hydroxydodecanoyl-CoA + NAD+ <=> 3-Oxododecanoyl-CoA + NADH + H+ (R04741, EC 1.1.1.35). Catalysed by 3-hydroxyacyl-CoA dehydrogenase / enoyl-CoA hydratase / 3-hydroxybutyryl-CoA epimerase: NRK68_28555.
(12) 3-Oxododecanoyl-CoA <=> Decanoyl-CoA + Acetyl-CoA. Decanoyl-CoA + Acetyl-CoA <=> CoA + 3-Oxododecanoyl-CoA (R04742, EC 2.3.1.16). Catalysed by acetyl-CoA acyltransferase: NRK68_09045, NRK68_10550, NRK68_10690, NRK68_26690.
(13) Decanoyl-CoA => trans-Dec-2-enoyl-CoA. Decanoyl-CoA + FAD <=> trans-Dec-2-enoyl-CoA + FADH2 (R04754, EC 1.3.8.7, 1.3.8.8). Catalysed by acyl-CoA dehydrogenase: NRK68_07530, NRK68_29520, NRK68_31415, NRK68_31420, NRK68_33170; long-chain-acyl-CoA dehydrogenase: NRK68_12285, NRK68_28545.
(14) trans-Dec-2-enoyl-CoA <=> (S)-Hydroxydecanoyl-CoA. (S)-Hydroxydecanoyl-CoA <=> trans-Dec-2-enoyl-CoA + H2O (R04744, EC 4.2.1.17). Catalysed by enoyl-CoA hydratase: NRK68_23905; 3-hydroxyacyl-CoA dehydrogenase / enoyl-CoA hydratase / 3-hydroxybutyryl-CoA epimerase: NRK68_28555.
(15) (S)-Hydroxydecanoyl-CoA <=> 3-Oxodecanoyl-CoA. Reaction R04743. No gene is listed for this step.
(16) 3-Oxodecanoyl-CoA <=> Octanoyl-CoA + Acetyl-CoA. Octanoyl-CoA + Acetyl-CoA <=> CoA + 3-Oxodecanoyl-CoA (R03778, EC 2.3.1.16). Catalysed by acetyl-CoA acyltransferase: NRK68_09045, NRK68_10550, NRK68_10690, NRK68_26690.
(17) Octanoyl-CoA => trans-Oct-2-enoyl-CoA. Octanoyl-CoA + FAD <=> trans-Oct-2-enoyl-CoA + FADH2 (R03777, EC 1.3.8.7, 1.3.8.8). Catalysed by acyl-CoA dehydrogenase: NRK68_07530, NRK68_29520, NRK68_31415, NRK68_31420, NRK68_33170; long-chain-acyl-CoA dehydrogenase: NRK68_12285, NRK68_28545.
(18) trans-Oct-2-enoyl-CoA <=> (S)-3-Hydroxyoctanoyl-CoA. (S)-3-Hydroxyoctanoyl-CoA <=> trans-Oct-2-enoyl-CoA + H2O (R04746, EC 4.2.1.17). Catalysed by enoyl-CoA hydratase: NRK68_23905; 3-hydroxyacyl-CoA dehydrogenase / enoyl-CoA hydratase / 3-hydroxybutyryl-CoA epimerase: NRK68_28555.
(19) (S)-3-Hydroxyoctanoyl-CoA <=> 3-Oxooctanoyl-CoA. (S)-3-Hydroxyoctanoyl-CoA + NAD+ <=> 3-Oxooctanoyl-CoA + NADH + H+ (R04745, EC 1.1.1.35). Catalysed by 3-hydroxyacyl-CoA dehydrogenase / enoyl-CoA hydratase / 3-hydroxybutyryl-CoA epimerase: NRK68_28555.
(20) 3-Oxooctanoyl-CoA <=> Hexanoyl-CoA + Acetyl-CoA. Hexanoyl-CoA + Acetyl-CoA <=> CoA + 3-Oxooctanoyl-CoA (R04747, EC 2.3.1.16). Catalysed by acetyl-CoA acyltransferase: NRK68_09045, NRK68_10550, NRK68_10690, NRK68_26690.
(21) Hexanoyl-CoA => trans-Hex-2-enoyl-CoA. Hexanoyl-CoA + FAD <=> trans-Hex-2-enoyl-CoA + FADH2 (R04751, EC 1.3.8.7, 1.3.8.8). Catalysed by acyl-CoA dehydrogenase: NRK68_07530, NRK68_29520, NRK68_31415, NRK68_31420, NRK68_33170; long-chain-acyl-CoA dehydrogenase: NRK68_12285, NRK68_28545.
(22) trans-Hex-2-enoyl-CoA <=> (S)-Hydroxyhexanoyl-CoA. (S)-Hydroxyhexanoyl-CoA <=> trans-Hex-2-enoyl-CoA + H2O (R04749, EC 4.2.1.17). Catalysed by enoyl-CoA hydratase: NRK68_23905; 3-hydroxyacyl-CoA dehydrogenase / enoyl-CoA hydratase / 3-hydroxybutyryl-CoA epimerase: NRK68_28555.
(23) (S)-Hydroxyhexanoyl-CoA <=> 3-Oxohexanoyl-CoA. (S)-Hydroxyhexanoyl-CoA + NAD+ <=> 3-Oxohexanoyl-CoA + NADH + H+ (R04748, EC 1.1.1.35). Catalysed by 3-hydroxyacyl-CoA dehydrogenase / enoyl-CoA hydratase / 3-hydroxybutyryl-CoA epimerase: NRK68_28555.
(24) 3-Oxohexanoyl-CoA <=> Butanoyl-CoA + Acetyl-CoA. Acetyl-CoA + Butanoyl-CoA <=> CoA + 3-Oxohexanoyl-CoA (R01177, EC 2.3.1.16, 2.3.1.9). Catalysed by acetyl-CoA C-acetyltransferase: NRK68_03405, NRK68_13620, NRK68_23625, NRK68_28550; acetyl-CoA acyltransferase: NRK68_09045, NRK68_10550, NRK68_10690, NRK68_26690.
(25) Butanoyl-CoA => Crotonoyl-CoA. Butanoyl-CoA + FAD <=> FADH2 + Crotonoyl-CoA (R01175, EC 1.3.8.7). Catalysed by acyl-CoA dehydrogenase: NRK68_07530, NRK68_29520, NRK68_31415, NRK68_31420, NRK68_33170.
(26) Crotonoyl-CoA <=> (S)-3-Hydroxybutanoyl-CoA. (S)-3-Hydroxybutanoyl-CoA <=> Crotonoyl-CoA + H2O (R03026, EC 4.2.1.17). Catalysed by enoyl-CoA hydratase: NRK68_23905; 3-hydroxyacyl-CoA dehydrogenase / enoyl-CoA hydratase / 3-hydroxybutyryl-CoA epimerase: NRK68_28555.
(27) (S)-3-Hydroxybutanoyl-CoA <=> Acetoacetyl-CoA. (S)-3-Hydroxybutanoyl-CoA + NAD+ <=> Acetoacetyl-CoA + NADH + H+ (R01975, EC 1.1.1.35). Catalysed by 3-hydroxyacyl-CoA dehydrogenase / enoyl-CoA hydratase / 3-hydroxybutyryl-CoA epimerase: NRK68_28555.
(28) Acetoacetyl-CoA <=> Acetyl-CoA. 2 Acetyl-CoA <=> CoA + Acetoacetyl-CoA (R00238, EC 2.3.1.16, 2.3.1.9). Catalysed by acetyl-CoA C-acetyltransferase: NRK68_03405, NRK68_13620, NRK68_23625, NRK68_28550; acetyl-CoA acyltransferase: NRK68_09045, NRK68_10550, NRK68_10690, NRK68_26690.

[Further reactions]
* Hexadecanoic acid <=> Palmitoyl-CoA. ATP + Hexadecanoic acid + CoA <=> AMP + Palmitoyl-CoA + Diphosphate (R01280, EC 6.2.1.3). Catalysed by long-chain-fatty-acid---CoA ligase: NRK68_03530, NRK68_07540, NRK68_09695, NRK68_11520, NRK68_19590, NRK68_28315.
* (S)-3-Hydroxybutanoyl-CoA <=> (R)-3-Hydroxybutanoyl-CoA (R03276, EC 5.1.2.3). Catalysed by 3-hydroxyacyl-CoA dehydrogenase / enoyl-CoA hydratase / 3-hydroxybutyryl-CoA epimerase: NRK68_28555.
* Glutaryl-CoA => Crotonoyl-CoA. Glutaryl-CoA + FAD <=> FADH2 + Crotonoyl-CoA + CO2 (R02487, EC 1.3.8.6). Catalysed by glutaryl-CoA dehydrogenase: NRK68_07795.
* Primary alcohol <=> Aldehyde. Primary alcohol + NAD+ <=> Aldehyde + NADH + H+ (R00623, EC 1.1.1.1). Catalysed by S-(hydroxymethyl)glutathione dehydrogenase / alcohol dehydrogenase: NRK68_07600, NRK68_10520.
* Aldehyde <=> Fatty acid. Aldehyde + NAD+ + H2O <=> Fatty acid + NADH + H+ (R00631, EC 1.2.1.3). Catalysed by aldehyde dehydrogenase (NAD+): NRK68_04385, NRK68_06315, NRK68_07605, NRK68_10650, NRK68_18635, NRK68_21080.
* Oxidized rubredoxin => Reduced rubredoxin. 2 Reduced rubredoxin + NAD+ + H+ <=> 2 Oxidized rubredoxin + NADH (R02000, EC 1.18.1.3). Catalysed by 3-phenylpropionate/trans-cinnamate dioxygenase ferredoxin reductase component: NRK68_09575, NRK68_11225.

[Modules complete in this genome]
* beta-Oxidation, acyl-CoA synthesis (M00086)
* beta-Oxidation (M00087)
